# Carbohydrate metabolism > starch metabolism > degradation > hydrolysis and phosphorolysis > starch-debranching activities

Organism: Micromonas commoda
Source: MapMan bin assignment (PLAZA 5.0)

Carbohydrate metabolism > starch metabolism > degradation > hydrolysis and phosphorolysis > starch-debranching activities > isoamylase (ISA3) (1):
- MCO08G089

Carbohydrate metabolism > starch metabolism > degradation > hydrolysis and phosphorolysis > starch-debranching activities > pullulanase (PU1) (1):
- MCO15G224

Identifier: 3.2.3.3.2
Parent bin: Carbohydrate metabolism > starch metabolism > degradation > hydrolysis and phosphorolysis
Child terms with annotated genes: Carbohydrate metabolism > starch metabolism > degradation > hydrolysis and phosphorolysis > starch-debranching activities > isoamylase (ISA3) (1); Carbohydrate metabolism > starch metabolism > degradation > hydrolysis and phosphorolysis > starch-debranching activities > pullulanase (PU1) (1)
